Pathway: One carbon pool by folate - Egretta garzetta (little egret)
KEGG pathway egz00670
Organism: Egretta garzetta (little egret) (Eukaryotes > Animals > Birds > other Neoaves)
Projected from a reference pathway through KEGG orthologs, so not all of it need apply to this organism.
Only part of this genome's gene assignments is listed here.
Class: Metabolism > Metabolism of cofactors and vitamins

C1-unit interconversion, eukaryotes (module M00141, complete in this genome):
Step 1: Tetrahydrofolate <=> 5,10-Methylenetetrahydrofolate. 5,10-Methylenetetrahydrofolate + Glycine + H2O <=> Tetrahydrofolate + L-Serine (R00945, EC 2.1.2.1). Catalysed by glycine hydroxymethyltransferase: SHMT1 (104135756).
Step 2: 5,10-Methylenetetrahydrofolate <=> 5,10-Methenyltetrahydrofolate. 5,10-Methylenetetrahydrofolate + NADP+ <=> 5,10-Methenyltetrahydrofolate + NADPH (R01220, EC 1.5.1.5). Catalysed by methylenetetrahydrofolate dehydrogenase (NADP+) / methenyltetrahydrofolate cyclohydrolase / formyltetrahydrofolate synthetase: MTHFD1 (104131673). Alternatively: 5,10-Methylenetetrahydrofolate + NAD+ <=> 5,10-Methenyltetrahydrofolate + NADH (R01218, EC 1.5.1.15). Catalysed by methylenetetrahydrofolate dehydrogenase(NAD+) / 5,10-methenyltetrahydrofolate cyclohydrolase: MTHFD2 (104130378), MTHFD2L (104131554).
Step 3: 5,10-Methenyltetrahydrofolate <=> 10-Formyltetrahydrofolate. 5,10-Methenyltetrahydrofolate + H2O <=> 10-Formyltetrahydrofolate + H+ (R01655, EC 3.5.4.9). Catalysed by methylenetetrahydrofolate dehydrogenase (NADP+) / methenyltetrahydrofolate cyclohydrolase / formyltetrahydrofolate synthetase: MTHFD1; methylenetetrahydrofolate dehydrogenase(NAD+) / 5,10-methenyltetrahydrofolate cyclohydrolase: MTHFD2, MTHFD2L.
Step 4: 10-Formyltetrahydrofolate <=> Tetrahydrofolate. Tetrahydrofolate + Formate + ATP <=> ADP + Orthophosphate + 10-Formyltetrahydrofolate (R00943, EC 6.3.4.3). Catalysed by methylenetetrahydrofolate dehydrogenase (NADP+) / methenyltetrahydrofolate cyclohydrolase / formyltetrahydrofolate synthetase: MTHFD1; monofunctional C1-tetrahydrofolate synthase, mitochondrial: MTHFD1L (104133557).

Methionine degradation (module M00035, complete in this genome):
Step 1: L-Methionine => S-Adenosyl-L-methionine. Orthophosphate + Diphosphate + S-Adenosyl-L-methionine <=> ATP + L-Methionine + H2O (R00177, EC 2.5.1.6). Catalysed by S-adenosylmethionine synthetase: MAT2A (104124485), MAT1A (104129086), MAT2B (104133610).
Step 2: S-Adenosyl-L-methionine => S-Adenosyl-L-homocysteine. S-Adenosyl-L-methionine + DNA cytosine <=> S-Adenosyl-L-homocysteine + 5-Methylcytosine in DNA (R04858, EC 2.1.1.37). Catalysed by DNA (cytosine-5)-methyltransferase 1: DNMT1 (104127487).
Step 3: S-Adenosyl-L-homocysteine => L-Homocysteine. S-Adenosyl-L-homocysteine + H2O <=> Adenosine + L-Homocysteine (R00192, EC 3.13.2.1). Catalysed by adenosylhomocysteinase: AHCYL2 (104124025), AHCY (104124973), AHCYL1 (104127765).
Step 4: L-Serine + L-Homocysteine => L-Cystathionine. L-Serine + L-Homocysteine <=> L-Cystathionine + H2O (R01290, EC 4.2.1.22). Catalysed by cystathionine beta-synthase: 104128196, 104128264.

Betaine biosynthesis, choline => betaine (module M00555, complete in this genome):
Step 1: Choline => Betaine aldehyde. Choline + Acceptor <=> Betaine aldehyde + Reduced acceptor (R01025, EC 1.1.99.1). Catalysed by choline dehydrogenase: CHDH (104126730).
Step 2: Betaine aldehyde => Betaine. Betaine aldehyde + NAD+ + H2O <=> Betaine + NADH + 2 H+ (R02565, EC 1.2.1.8). Catalysed by aldehyde dehydrogenase family 7 member A1: ALDH7A1 (104124248). Alternatively: Betaine aldehyde + NADP+ + H2O <=> Betaine + NADPH + 2 H+ (R02566, EC 1.2.1.8). Catalysed by aldehyde dehydrogenase family 7 member A1: ALDH7A1.

Betaine metabolism, animals, betaine => glycine (module M00974, complete in this genome):
Step 1: Betaine => N,N-Dimethylglycine. Betaine + L-Homocysteine <=> N,N-Dimethylglycine + L-Methionine (R02821, EC 2.1.1.5). Catalysed by betaine-homocysteine S-methyltransferase: 104124900.
Step 2: N,N-Dimethylglycine => Sarcosine. N,N-Dimethylglycine + Tetrahydrofolate + Electron-transferring flavoprotein <=> Sarcosine + 5,10-Methylenetetrahydrofolate + Reduced electron-transferring flavoprotein (R01565, EC 1.5.8.4). Catalysed by dimethylglycine dehydrogenase: DMGDH (104124898).
Step 3: Sarcosine => Glycine. Sarcosine + Tetrahydrofolate + Electron-transferring flavoprotein <=> Glycine + 5,10-Methylenetetrahydrofolate + Reduced electron-transferring flavoprotein (R00611, EC 1.5.8.3). Catalysed by sarcosine dehydrogenase: SARDH (104129358).

Further reactions:
  L-Cystathionine => L-Cysteine. L-Cystathionine + H2O <=> L-Cysteine + Ammonia + 2-Oxobutanoate (R01001, EC 4.4.1.1). Catalysed by cystathionine gamma-lyase: CTH (104123861).
  5-Methyltetrahydrofolate <=> Tetrahydrofolate. 5-Methyltetrahydrofolate + L-Homocysteine <=> Tetrahydrofolate + L-Methionine (R00946, EC 2.1.1.13). Catalysed by 5-methyltetrahydrofolate--homocysteine methyltransferase: MTR (104131010).
  5,10-Methylenetetrahydrofolate => 5-Methyltetrahydrofolate. 5-Methyltetrahydrofolate + NADP+ <=> 5,10-Methylenetetrahydrofolate + NADPH + H+ (R01224, EC 1.5.1.53). Catalysed by methylenetetrahydrofolate reductase (NADPH): MTHFR (104133086).
  5,10-Methylenetetrahydrofolate <=> Dihydrofolate. dUMP + 5,10-Methylenetetrahydrofolate <=> Dihydrofolate + dTMP (R02101, EC 2.1.1.45). Catalysed by thymidylate synthase: TYMS (104134145).
  Dihydrofolate <=> Tetrahydrofolate. Tetrahydrofolate + NAD+ <=> Dihydrofolate + NADH + H+ (R00936, EC 1.5.1.3). Catalysed by dihydrofolate reductase: DHFR (104128377).
  Dihydrofolate <=> Tetrahydrofolate. Tetrahydrofolate + NADP+ <=> Dihydrofolate + NADPH + H+ (R00939, EC 1.5.1.3). Catalysed by dihydrofolate reductase: DHFR.
  Folinic acid => 5,10-Methenyltetrahydrofolate. ATP + Folinic acid + H+ <=> ADP + Orthophosphate + 5,10-Methenyltetrahydrofolate (R02301, EC 6.3.3.2). Catalysed by 5-formyltetrahydrofolate cyclo-ligase: MTHFS (104123596).
  5,10-Methenyltetrahydrofolate <=> 5-Formiminotetrahydrofolate. 5-Formiminotetrahydrofolate + H+ <=> 5,10-Methenyltetrahydrofolate + Ammonia (R02302, EC 4.3.1.4). Catalysed by glutamate formiminotransferase / formiminotetrahydrofolate cyclodeaminase: FTCD (104122532).
  5-Formiminotetrahydrofolate <=> Tetrahydrofolate. 5-Formiminotetrahydrofolate + L-Glutamate <=> Tetrahydrofolate + N-Formimino-L-glutamate (R02287, EC 2.1.2.5). Catalysed by glutamate formiminotransferase / formiminotetrahydrofolate cyclodeaminase: FTCD.
  5,10-Methenyltetrahydrofolate => Tetrahydrofolate. 5'-Phosphoribosylglycinamide + 5,10-Methenyltetrahydrofolate + H2O <=> 5'-Phosphoribosyl-N-formylglycinamide + Tetrahydrofolate (R04326, EC 2.1.2.2). Catalysed by phosphoribosylamine--glycine ligase / phosphoribosylglycinamide formyltransferase / phosphoribosylformylglycinamidine cyclo-ligase: 104128165, GART (104128228).
  Folinic acid => Tetrahydrofolate. Folinic acid + L-Glutamate <=> Tetrahydrofolate + N-Formyl-L-glutamate (R03189, EC 2.1.2.5). Catalysed by glutamate formiminotransferase / formiminotetrahydrofolate cyclodeaminase: FTCD.
  10-Formyltetrahydrofolate => Tetrahydrofolate. 10-Formyltetrahydrofolate + NADP+ + H2O <=> Tetrahydrofolate + CO2 + NADPH + H+ (R00941, EC 1.5.1.6). Catalysed by formyltetrahydrofolate dehydrogenase: ALDH1L2 (104132735).
  10-Formyltetrahydrofolate <=> Tetrahydrofolate. 10-Formyltetrahydrofolate + 5'-Phosphoribosylglycinamide <=> Tetrahydrofolate + 5'-Phosphoribosyl-N-formylglycinamide (R04325, EC 2.1.2.2). Catalysed by phosphoribosylamine--glycine ligase / phosphoribosylglycinamide formyltransferase / phosphoribosylformylglycinamidine cyclo-ligase: 104128165, GART.
  10-Formyltetrahydrofolate <=> Tetrahydrofolate. 10-Formyltetrahydrofolate + 1-(5'-Phosphoribosyl)-5-amino-4-imidazolecarboxamide <=> Tetrahydrofolate + 1-(5'-Phosphoribosyl)-5-formamido-4-imidazolecarboxamide (R04560, EC 2.1.2.3). Catalysed by phosphoribosylaminoimidazolecarboxamide formyltransferase / IMP cyclohydrolase: ATIC (104124253).
  Glycine + S-Adenosyl-L-methionine => Sarcosine + S-Adenosyl-L-homocysteine. S-Adenosyl-L-methionine + Glycine <=> S-Adenosyl-L-homocysteine + Sarcosine (R00367, EC 2.1.1.20). Catalysed by glycine N-methyltransferase: GNMT (104128772).
  Folate => Tetrahydrofolate. Tetrahydrofolate + 2 NAD+ <=> Folate + 2 NADH + 2 H+ (R00937, EC 1.5.1.3). Catalysed by dihydrofolate reductase: DHFR.
  Folate => Tetrahydrofolate. Tetrahydrofolate + 2 NADP+ <=> Folate + 2 NADPH + 2 H+ (R00940, EC 1.5.1.3). Catalysed by dihydrofolate reductase: DHFR.
  Folate <=> Dihydrofolate. Dihydrofolate + NAD+ <=> Folate + NADH + H+ (R02235, EC 1.5.1.3). Catalysed by dihydrofolate reductase: DHFR.
  Folate <=> Dihydrofolate. Dihydrofolate + NADP+ <=> Folate + NADPH + H+ (R02236, EC 1.5.1.3). Catalysed by dihydrofolate reductase: DHFR.

Other genes on the map:
  GLDC (104125733): glycine dehydrogenase (decarboxylating), mitochondrial [K00281; EC 1.4.4.2]
  DLD (104123791): dihydrolipoyl dehydrogenase, mitochondrial [K00382; EC 1.8.1.4]
  GCSH (104133765): glycine cleavage system H protein, mitochondrial [K02437]

Modules complete in this genome:
  Methionine degradation (M00035)
  C1-unit interconversion, eukaryotes (M00141)
  Cysteine biosynthesis, homocysteine + serine => cysteine (M00338)
  Betaine biosynthesis, choline => betaine (M00555)
  Betaine metabolism, animals, betaine => glycine (M00974)
